NAD(+) biosynthesis in Aspergillus arachidicola

Class: Cofactor biosynthesis. Proteins placed by automatic annotation (unreviewed entries).

Sub-pathway: NAD(+) from nicotinamide D-ribonucleotide
Step 1 of 1: nicotinamide-nucleotide adenylyltransferase (EC 2.7.7.1). Genes: AARAC_001405 (A0A2G7G674)
  beta-nicotinamide D-ribonucleotide + ATP + H(+) = diphosphate + NAD(+) [RHEA:21360]

Sub-pathway: nicotinate D-ribonucleotide from nicotinate
Step 1 of 1: nicotinate phosphoribosyltransferase (EC 6.3.4.21). Genes: AARAC_004966 (A0A2G7FZR6)
  5-phospho-alpha-D-ribose 1-diphosphate + nicotinate + ATP + H2O = nicotinate beta-D-ribonucleotide + ADP + phosphate + diphosphate [RHEA:36163]

Sub-pathway: quinolinate from L-kynurenine
Step 1 of 3: kynurenine 3-monooxygenase (EC 1.14.13.9). Genes: BNA4 (AARAC_007865, A0A2G7FUJ3)
  L-kynurenine + NADPH + O2 + H(+) = 3-hydroxy-L-kynurenine + NADP(+) + H2O [RHEA:20545]
Step 2 of 3: kynureninase (EC 3.7.1.3). Genes: BNA5 (AARAC_004429, A0A2G7FUW5)
  L-kynurenine + H2O = anthranilate + L-alanine + H(+) [RHEA:16813]
  3-hydroxy-L-kynurenine + H2O = 3-hydroxyanthranilate + L-alanine + H(+) [RHEA:25143]
Step 2 of 3: kynureninase (EC 3.7.1.3). Genes: BNA5 (AARAC_011209, A0A2G7FUC7)
  3-hydroxy-L-kynurenine + H2O = 3-hydroxyanthranilate + L-alanine + H(+) [RHEA:25143]
  L-kynurenine + H2O = anthranilate + L-alanine + H(+) [RHEA:16813]
Step 3 of 3: 3-hydroxyanthranilate 3,4-dioxygenase (EC 1.13.11.6). Genes: BNA1 (AARAC_003033, A0A2G7FYH4)
  3-hydroxyanthranilate + O2 = (2Z,4Z)-2-amino-3-carboxymuconate 6-semialdehyde [RHEA:17953]

Sub-pathway: nicotinate D-ribonucleotide from quinolinate
Step 1 of 1: nicotinate-nucleotide diphosphorylase (carboxylating) (EC 2.4.2.19). Genes: AARAC_008803 (A0A2G7G1P1)
  nicotinate beta-D-ribonucleotide + CO2 + diphosphate = quinolinate + 5-phospho-alpha-D-ribose 1-diphosphate + 2 H(+) [RHEA:12733]

Sub-pathway: deamido-NAD(+) from nicotinate D-ribonucleotide
Step 1 of 1: nicotinate-nucleotide adenylyltransferase (EC 2.7.7.18); nicotinamide-nucleotide adenylyltransferase (EC 2.7.7.1). Genes: AARAC_000421 (A0A2G7FFR6)
  nicotinate beta-D-ribonucleotide + ATP + H(+) = deamido-NAD(+) + diphosphate [RHEA:22860]
  beta-nicotinamide D-ribonucleotide + ATP + H(+) = diphosphate + NAD(+) [RHEA:21360]

Sub-pathway: NAD(+) from deamido-NAD(+) (L-Gln route)
Step 1 of 1: NAD(+) synthase (glutamine-hydrolyzing) (EC 6.3.5.1). Genes: AARAC_002938 (A0A2G7G1V4)
  deamido-NAD(+) + L-glutamine + ATP + H2O = L-glutamate + AMP + diphosphate + NAD(+) + H(+) [RHEA:24384]
